MapMan bin: Photosynthesis > photophosphorylation > photosystem I
Species: Arabidopsis thaliana
Database: MapMan bin assignment (PLAZA 5.0)
Identifier: 1.1.4
Parent bin: Photosynthesis > photophosphorylation
Child terms with annotated genes: Photosynthesis > photophosphorylation > photosystem I > LHC-I complex (6); Photosynthesis > photophosphorylation > photosystem I > PS-I complex (17); Photosynthesis > photophosphorylation > photosystem I > assembly and maintenance (8)

Photosynthesis > photophosphorylation > photosystem I > LHC-I complex (6):
LHCA1, LHCA2, LHCA3, LHCA4, Lhca5, Lhca6

Photosynthesis > photophosphorylation > photosystem I > PS-I complex (17):
- psaA (photosystem I P700 chlorophyll a apoprotein A1)
- psaB (photosystem I P700 chlorophyll a apoprotein A2)
- psaC (photosystem I subunit VII)
- PSAD-1 (photosystem I subunit D-1)
- PSAD-2 (photosystem I subunit D-2)
- PSAE-1 (Photosystem I reaction centre subunit IV / PsaE protein)
- PSAE-2 (photosystem I subunit E-2)
- PSAF (photosystem I subunit F)
- PSAG (photosystem I subunit G)
- PSAH-1 (photosystem I subunit H-1)
- PSAH2 (photosystem I subunit H2)
- psaI (photosystem I subunit VIII)
- psaJ (photosystem I subunit IX)
- PSAK (photosystem I subunit K)
- PSAL (photosystem I subunit l)
- PSAN (photosystem I reaction center subunit PSI-N, chloroplast, putative / PSI-N, putative (PSAN))
- PSAO (photosystem I subunit O)

Photosynthesis > photophosphorylation > photosystem I > assembly and maintenance (8):
AT1G22700 CEST EDA3 HCF101 PDE329 PPD1 ycf3 ycf4
